Organism: Chenopodium quinoa
Source: MapMan bin assignment (PLAZA 5.0)

Genes assigned to this bin (2):
- LOC110703214 (glycerol kinase-like)
- LOC110698625 (glycerol kinase-like)

MapMan bin: Lipid metabolism > lipid degradation > glycerol metabolism > glycerol kinase
Identifier: 5.7.4.2
Parent bin: Lipid metabolism > lipid degradation > glycerol metabolism
